A KEGG organism pathway
Organism: Nautilia profundicola (Prokaryotes > Bacteria > Campylobacterota > Nautilia)
The steps and any description are KEGG's general ones. This genome's genes are matched to them by orthology.

Reaction sequence 1
1) 5-Phospho-alpha-D-ribose 1-diphosphate <=> 1-(5-Phospho-D-ribosyl)-ATP. 1-(5-Phospho-D-ribosyl)-ATP + Diphosphate <=> ATP + 5-Phospho-alpha-D-ribose 1-diphosphate (R01071, EC 2.4.2.17). Catalysed by ATP phosphoribosyltransferase: hisG (NAMH_0623).
2) 1-(5-Phospho-D-ribosyl)-ATP => Phosphoribosyl-AMP. 1-(5-Phospho-D-ribosyl)-ATP + H2O <=> Phosphoribosyl-AMP + Diphosphate (R04035, EC 3.6.1.31). Catalysed by phosphoribosyl-AMP cyclohydrolase / phosphoribosyl-ATP pyrophosphohydrolase: hisIE (NAMH_1557).
3) Phosphoribosyl-AMP => 5-(5-Phospho-D-ribosylaminoformimino)-1-(5-phosphoribosyl)-imidazole-4-carboxamide. Phosphoribosyl-AMP + H2O <=> 5-(5-Phospho-D-ribosylaminoformimino)-1-(5-phosphoribosyl)-imidazole-4-carboxamide (R04037, EC 3.5.4.19). Catalysed by phosphoribosyl-AMP cyclohydrolase / phosphoribosyl-ATP pyrophosphohydrolase: hisIE.
4) 5-(5-Phospho-D-ribosylaminoformimino)-1-(5-phosphoribosyl)-imidazole-4-carboxamide <=> N-(5'-Phospho-D-1'-ribulosylformimino)-5-amino-1-(5''-phospho-D-ribosyl)-4-imidazolecarboxamide (R04640, EC 5.3.1.16). Catalysed by phosphoribosylformimino-5-aminoimidazole carboxamide ribotide isomerase: hisA (NAMH_0133).
5) N-(5'-Phospho-D-1'-ribulosylformimino)-5-amino-1-(5''-phospho-D-ribosyl)-4-imidazolecarboxamide => D-erythro-1-(Imidazol-4-yl)glycerol 3-phosphate. N-(5'-Phospho-D-1'-ribulosylformimino)-5-amino-1-(5''-phospho-D-ribosyl)-4-imidazolecarboxamide + L-Glutamine <=> D-erythro-1-(Imidazol-4-yl)glycerol 3-phosphate + 1-(5'-Phosphoribosyl)-5-amino-4-imidazolecarboxamide + L-Glutamate (R04558, EC 4.3.2.10). Catalysed by imidazole glycerol-phosphate synthase subunit HisF: hisF (NAMH_1790); imidazole glycerol-phosphate synthase subunit HisH: hisH (NAMH_0132).
6) D-erythro-1-(Imidazol-4-yl)glycerol 3-phosphate => 3-(Imidazol-4-yl)-2-oxopropyl phosphate. D-erythro-1-(Imidazol-4-yl)glycerol 3-phosphate <=> 3-(Imidazol-4-yl)-2-oxopropyl phosphate + H2O (R03457, EC 4.2.1.19). Catalysed by imidazoleglycerol-phosphate dehydratase: hisB (NAMH_1198).
7) 3-(Imidazol-4-yl)-2-oxopropyl phosphate <=> L-Histidinol phosphate. L-Histidinol phosphate + 2-Oxoglutarate <=> 3-(Imidazol-4-yl)-2-oxopropyl phosphate + L-Glutamate (R03243, EC 2.6.1.9). Catalysed by histidinol-phosphate aminotransferase: hisC (NAMH_1102).
8) L-Histidinol phosphate => L-Histidinol. L-Histidinol phosphate + H2O <=> L-Histidinol + Orthophosphate (R03013, EC 3.1.3.15). Catalysed by histidinol-phosphatase (PHP family): NAMH_1464.
9) L-Histidinol => L-Histidinal. L-Histidinol + NAD+ <=> L-Histidinal + NADH + H+ (R03012, EC 1.1.1.23). Catalysed by histidinol dehydrogenase: hisD (NAMH_0882).
10) L-Histidinal => L-Histidine. L-Histidinal + H2O + NAD+ <=> L-Histidine + NADH + H+ (R01163, EC 1.1.1.23). Catalysed by histidinol dehydrogenase: hisD.

Name of this pathway: Histidine metabolism - Nautilia profundicola
KEGG pathway nam00340
Class: Metabolism > Amino acid metabolism

Modules complete in this genome
- Histidine biosynthesis, PRPP => histidine (M00026)
